One subsystem of EMBL GEMs Corynebacterium bovis DSM 20582 CIP 54 80, a genome-scale metabolic model of Corynebacterium bovis DSM 20582 CIP 54 80: 31 reactions and 19 genes.
The model file names no subsystems; reactions are grouped by the subsystem or pathway that their identifiers have in BiGG, VMH, KEGG or MetaCyc, so a group may be only a fragment of its pathway.

1. 4 aminobutyrate reversible transport in via proton symport
   4-Aminobutanoate [extracellular space] + H+ [extracellular space] ⇌ 4-Aminobutanoate [cytosol] + H+ [cytosol]
   Genes: CXF46_RS01525

2. 2 oxoglutarate reversible transport via symport
   2-Oxoglutarate [extracellular space] + H+ [extracellular space] ⇌ 2-Oxoglutarate [cytosol] + H+ [cytosol]
   Genes: CXF46_RS04575 or CXF46_RS05295

3. L alanine reversible transport via proton symport
   L-Alanine [extracellular space] + H+ [extracellular space] ⇌ L-Alanine [cytosol] + H+ [cytosol]
   Genes: CXF46_RS00850 or CXF46_RS09365

4. L arganine reversible transport via proton symport
   L-Arginine [extracellular space] + H+ [extracellular space] → L-Arginine [cytosol] + H+ [cytosol]

5. Choline transport via proton symport
   Choline [extracellular space] + H+ [extracellular space] ⇌ Choline [cytosol] + H+ [cytosol]
   Genes: WP_010274548.1

6. CO2 transporter via diffusion
   CO2 [extracellular space] ⇌ CO2 [cytosol]
   Genes: none (spontaneous)

7. Ethanolamine transport via diffusion  extracellular
   Ethanolamine [extracellular space] ⇌ Ethanolamine [cytosol]

8. Ethanol reversible transport
   Ethanol [extracellular space] ⇌ Ethanol [cytosol]

9. D-glucose transport in via proton symport
   D-Glucose [extracellular space] + H+ [extracellular space] → D-Glucose [cytosol] + H+ [cytosol]
   Genes: WP_050798228.1

10. Glyceraldehyde facilitated diffusion
   D-Glyceraldehyde [extracellular space] ⇌ D-Glyceraldehyde [cytosol]
   Genes: CXF46_RS08365

11. Glycerol transport via channel
   Glycerol [cytosol] ⇌ Glycerol [extracellular space]
   Genes: CXF46_RS08365

12. Glycine reversible transport via proton symport
   Glycine [extracellular space] + H+ [extracellular space] ⇌ Glycine [cytosol] + H+ [cytosol]
   Genes: CXF46_RS09365

13. Guanine reversible transport via proton symport
   Guanine [extracellular space] + H+ [extracellular space] → Guanine [cytosol] + H+ [cytosol]
   Genes: CXF46_RS04345

14. H2O transport via diffusion
   H2O [extracellular space] ⇌ H2O [cytosol]
   Genes: none (spontaneous)

15. H2St
   Hydrogen sulfide [extracellular space] ⇌ Hydrogen sulfide [cytosol]
   Genes: none (spontaneous)

16. Hypoxanthine reversible transport via proton symport
   H+ [extracellular space] + Hypoxanthine [extracellular space] → H+ [cytosol] + Hypoxanthine [cytosol]
   Genes: CXF46_RS04345

17. Potassium reversible transport  via proton symport
   H+ [extracellular space] + Potassium [extracellular space] → H+ [cytosol] + Potassium [cytosol]
   Genes: WP_010271480.1

18. Lactose transport via proton symport
   H+ [extracellular space] + Lactose [extracellular space] ⇌ H+ [cytosol] + Lactose [cytosol]

19. Methanol diffusion
   Methanol [extracellular space] ⇌ Methanol [cytosol]

20. Sodium proton antiporter  HNA is 11
   Sodium [cytosol] + H+ [extracellular space] → H+ [cytosol] + Sodium [extracellular space]
   Genes: WP_010265229.1 or CXF46_RS01205 or CXF46_RS04100 or WP_010269633.1

21. Ammonia reversible transport
   Ammonium [extracellular space] ⇌ Ammonium [cytosol]
   Genes: WP_010267577.1 (can also be spontaneous)

22. NMN permease
   NMN [extracellular space] → NMN [cytosol]
   Genes: CXF46_RS01965

23. NO transport (diffusion)
   Nitric oxide [extracellular space] ⇌ Nitric oxide [cytosol]

24. O2 transport  diffusion
   O2 [extracellular space] ⇌ O2 [cytosol]
   Genes: none (spontaneous)

25. Pantothenate reversible transport via proton symport
   H+ [extracellular space] + (R)-Pantothenate [extracellular space] ⇌ H+ [cytosol] + (R)-Pantothenate [cytosol]
   Genes: WP_010265830.1

26. L proline reversible transport via proton symport
   H+ [extracellular space] + L-Proline [extracellular space] ⇌ H+ [cytosol] + L-Proline [cytosol]
   Genes: WP_043360871.1

27. Putrescine transport in via proton symport, reversible
   H+ [extracellular space] + Putrescine [extracellular space] → H+ [cytosol] + Putrescine [cytosol]

28. Succinate transport via proton symport
   H+ [extracellular space] + Succinate [extracellular space] ⇌ H+ [cytosol] + Succinate [cytosol]
   Genes: CXF46_RS10250

29. Urea transport via facilitate diffusion
   Urea [extracellular space] ⇌ Urea [cytosol]
   Genes: CXF46_RS08365

30. Uridine transport in via proton symport
   H+ [extracellular space] + Uridine [extracellular space] → H+ [cytosol] + Uridine [cytosol]

31. Xanthosine transport in via proton symport
   H+ [extracellular space] + Xanthosine [extracellular space] ⇌ H+ [cytosol] + Xanthosine [cytosol]

Subsystem: Transport, extracellular